superpathway of geranylgeranyldiphosphate biosynthesis I (via mevalonate)

Organism: Sphagnum fallax
Source: SfallaxCyc enzyme list, placed on PMN pathways by enzyme name (computationally predicted pathway/genome database)

Identifier: PWY-5910
Synonyms: GGPP biosynthesis
Pathway class: Diterpenoid Biosynthesis; Geranylgeranyl Diphosphate Biosynthesis
Sub-pathways: geranylgeranyl diphosphate biosynthesis; trans, trans-farnesyl diphosphate biosynthesis; mevalonate pathway I
Linked pathways: geranylgeranyl diphosphate -> geranylgeranyl diphosphate + a protein that ends with a CaaL sequence => a geranylgeranylated protein that ends with a CaaL sequence + diphosphate -> geranylgeranyl diphosphate + a protein that ends with a CaaL sequence => a geranylgeranylated protein that ends with a CaaL sequence + diphosphate
Evidence in the reference record: computational

Summary (from the reference record of this pathway):
Geranylgeranyl diphosphate (also known as geranylgeranyl pyrophosphate, or GGPP) is a crucial compound involved in the biosynthesis of a number of classes of metabolites and geranylgeranyl diphosphate is also used in posttranslational modifications of proteins (geranylgeranylation) which is important for membrane adhesion as well as the function of some proteins [PMID 11500541, 16183844]. In Arabidopsis, GGPP can be made in the cytosol, via mevalonate (depicted in this pathway), or in the plastid, via MEP, (shown in superpathway of geranylgeranyl diphosphate biosynthesis II (via MEP)). The GGPP made in these different locations has different fates. In plants, cytosolic GGPP is mainly used in the geranylgeranylation of proteins [PMID 12427975]. The GGPP synthesized in the plastids is an intermediate in the biosynthesis of essentail compounds such as chlorophylls, carotenoids, tocopherols, plastoquinones, and gibberellins [PMID 12427975], as well as a variety of secondary metabolites. GGPP may be synthesized from (2E,6E)-farnesyl diphosphate either by dedicated enzymes, such as the farnesyltranstransferase of Saccharomyces cerevisiae S288C, or by the action of polyprenyl transferases such as the solanesyl diphosphate synthase from Rhodobacter capsulatus or octaprenyl diphosphate synthase from Escherichia coli K12. It should be noted that the building blocks for (2E,6E)-farnesyl diphosphate are synthesized in different organisms by different pathways. While most eukaryotes and some bacteria use the mevalonate pathway I, most bacteria, as well as green algae utilize the methylerythritol phosphate pathway I (as described in the two superpathways superpathway of geranylgeranyldiphosphate biosynthesis I (via mevalonate) and superpathway of geranylgeranyl diphosphate biosynthesis II (via MEP)).

Steps:
[trans, trans-farnesyl diphosphate biosynthesis]
1. prenyl diphosphate <=> 3-methylbut-3-en-1-yl diphosphate (EC 5.3.3.2; IPPISOM-RXN)
   enzyme: isopentenyl-diphosphate Delta-isomerase, encoded by Sphfalx01G144000, Sphfalx03G065800, Sphfalx10G082700
2. prenyl diphosphate + 3-methylbut-3-en-1-yl diphosphate => geranyl diphosphate + diphosphate (EC 2.5.1.1; GPPSYN-RXN)
   enzyme: geranyl diphosphate synthase, encoded by Sphfalx08G134500
3. geranyl diphosphate + 3-methylbut-3-en-1-yl diphosphate => (2E,6E)-farnesyl diphosphate + diphosphate (EC 2.5.1.10; FPPSYN-RXN)
   enzyme: farnesyl diphosphate synthase, encoded by Sphfalx18G081800
   follows step 1
[geranylgeranyl diphosphate biosynthesis]
4. (2E,6E)-farnesyl diphosphate + 3-methylbut-3-en-1-yl diphosphate => geranylgeranyl diphosphate + diphosphate (EC 2.5.1.29; FARNESYLTRANSTRANSFERASE-RXN)
   enzyme: geranylgeranyl diphosphate synthase, encoded by Sphfalx06G125900, Sphfalx16G054800, Sphfalx03G015100, Sphfalx10G050900, Sphfalx19G026200
[mevalonate pathway I]
5. 2 acetyl-CoA <=> acetoacetyl-CoA + coenzyme A (EC 2.3.1.16, 2.3.1.9; ACETYL-COA-ACETYLTRANSFER-RXN)
   enzyme: acetyl-CoA acetyltransferase, encoded by Sphfalx17G059700, Sphfalx04G090400, Sphfalx06G033000
6. acetoacetyl-CoA + H2O + acetyl-CoA => H+ + coenzyme A + (S)-3-hydroxy-3-methylglutaryl-CoA (EC 2.3.3.10; HYDROXYMETHYLGLUTARYL-COA-SYNTHASE-RXN)
   enzyme: hydroxymethyl glutaryl-CoA synthase, encoded by Sphfalx02G110600, Sphfalx05G049800
7. 2 H+ + 2 NADPH + (S)-3-hydroxy-3-methylglutaryl-CoA <=> 2 NADP+ + coenzyme A + (R)-mevalonate (EC 1.1.1.34; 1.1.1.34-RXN)
   enzyme: hydroxymethylglutaryl-CoA reductase, encoded by Sphfalx13G083000, Sphfalx14G105500, Sphfalx18G033900
8. (R)-mevalonate + ATP <=> H+ + (R)-5-phosphomevalonate + ADP (EC 2.7.1.36; MEVALONATE-KINASE-RXN)
   enzyme: mevalonate kinase, encoded by Sphfalx18G082300
9. (R)-5-phosphomevalonate + ATP <=> (R)-mevalonate diphosphate + ADP (EC 2.7.4.2; PHOSPHOMEVALONATE-KINASE-RXN)
   enzyme: phosphomevalonate kinase, encoded by Sphfalx16G057700
10. (R)-mevalonate diphosphate + ATP => phosphate + CO2 + 3-methylbut-3-en-1-yl diphosphate + ADP (EC 4.1.1.33; DIPHOSPHOMEVALONTE-DECARBOXYLASE-RXN)
   enzyme: diphosphomevalonate decarboxylase, encoded by Sphfalx02G108900

Genes (21): Sphfalx01G144000, Sphfalx03G065800, Sphfalx10G082700, Sphfalx08G134500, Sphfalx18G081800, Sphfalx06G125900, Sphfalx16G054800, Sphfalx03G015100, Sphfalx10G050900, Sphfalx19G026200, Sphfalx17G059700, Sphfalx04G090400, Sphfalx06G033000, Sphfalx02G110600, Sphfalx05G049800, Sphfalx13G083000, Sphfalx14G105500, Sphfalx18G033900, Sphfalx18G082300, Sphfalx16G057700, Sphfalx02G108900
